Organism: Rattus norvegicus (translated from human by orthology)

Regulation collected from pathway and interaction resources:
1. Phosphorylation at Tyr736 by Jak2 [PhosphoSite, REACH, SIGNOR, dbPTM; PMID 20098430, 25981295]

Target: Arhgef1
Identifier: Q9Z1I6
Protein name: Rho guanine nucleotide exchange factor 1